Organism: Thermolongibacillus altinsuensis. Proteins placed by automatic annotation (unreviewed entries).

Sub-pathway: D-tagatose 6-phosphate from D-galactose 6-phosphate
Step 1 of 1: galactose-6-phosphate isomerase (EC 5.3.1.26). Genes: lacB (EDD69_12422, A0A4R1QA54)
  aldehydo-D-galactose 6-phosphate = keto-D-tagatose 6-phosphate [RHEA:13033]

Pathway: D-galactose 6-phosphate degradation (carbohydrate metabolism) in Thermolongibacillus altinsuensis.
